DNA replication - Desulfohalobium retbaense
KEGG pathway drt03030
Organism: Desulfohalobium retbaense (Prokaryotes > Bacteria > Thermodesulfobacteriota > Desulfohalobium)
The steps and any description are KEGG's general ones. This genome's genes are matched to them by orthology.
Class: Genetic Information Processing > Replication and repair

A complex network of interacting proteins and enzymes is required for DNA replication. Generally, DNA replication follows a multistep enzymatic pathway. At the DNA replication fork, a DNA helicase (DnaB or MCM complex) precedes the DNA synthetic machinery and unwinds the duplex parental DNA in cooperation with the SSB or RPA. On the leading strand, replication occurs continuously in a 5 to 3 direction, whereas on the lagging strand, DNA replication occurs discontinuously by synthesis and joining of short Okazaki fragments. In prokaryotes, the leading strand replication apparatus consists of a DNA polymerase (pol III core), a sliding clamp (beta), and a clamp loader (gamma delta complex). The DNA primase (DnaG) is needed to form RNA primers. Normally, during replication of the lagging-strand DNA template, an RNA primer is removed either by an RNase H or by the 5 to 3 exonuclease activity of DNA pol I, and the DNA ligase joins the Okazaki fragments. In eukaryotes, three DNA polymerases (alpha, delta, and epsilon) have been identified. DNA primase forms a permanent complex with DNA polymerase alpha. PCNA and RFC function as a clamp and a clamp loader. FEN 1 and RNase H1 remove the RNA from the Okazaki fragments and DNA ligase I joins the DNA.

## Genes
Dret_2477: Exonuclease RNase T and DNA polymerase III [K02342; EC 2.7.7.7]
Dret_1396: DNA polymerase III, alpha subunit [K02337; EC 2.7.7.7]
Dret_0506: DNA polymerase III, subunits gamma and tau [K02343; EC 2.7.7.7]
Dret_2290: DNA polymerase III, delta prime subunit, putative [K02341; EC 2.7.7.7]
Dret_1427: DNA polymerase III delta [K02340; EC 2.7.7.7]
Dret_2471: DNA polymerase III, beta subunit [K02338; EC 2.7.7.7]
Dret_1097: replicative DNA helicase [K02314; EC 5.6.2.3]
Dret_1895: DNA primase [K02316; EC 2.7.7.101]
Dret_1124: single-strand binding protein [K03111]
Dret_1614: hypothetical protein [K03111]
Dret_0484: ribonuclease H [K03469; EC 3.1.26.4]
Dret_2020: Ribonuclease H [K03470; EC 3.1.26.4]
Dret_0801: DNA ligase, NAD-dependent [K01972; EC 6.5.1.2]
